GMP biosynthesis via salvage pathway in Salmonella enterica subsp. arizonae

Class: Purine metabolism. Proteins placed by automatic annotation (unreviewed entries).

Sub-pathway: GMP from guanine
Step 1 of 1: hypoxanthine phosphoribosyltransferase (EC 2.4.2.8); xanthine phosphoribosyltransferase (EC 2.4.2.22). Genes: gpt (NCTC7307_04378, A0A2X4TJA6)
  GMP + diphosphate = guanine + 5-phospho-alpha-D-ribose 1-diphosphate [RHEA:25424]
  IMP + diphosphate = hypoxanthine + 5-phospho-alpha-D-ribose 1-diphosphate [RHEA:17973]
  XMP + diphosphate = xanthine + 5-phospho-alpha-D-ribose 1-diphosphate [RHEA:10800]

Not placed at a step:
Member: inosine kinase (EC 2.7.1.73). Genes: gsk (NCTC7307_04088, A0A2X4U221)
  guanosine + ATP = GMP + ADP + H(+) [RHEA:27710]
  inosine + ATP = IMP + ADP + H(+) [RHEA:21140]
